AGORA2 Leuconostoc pseudomesenteroides ERR2221296: Arginine and proline metabolism
Organism: Leuconostoc pseudomesenteroides ERR2221296
16 reactions and 16 genes.
Reactions are grouped by the subsystem they have in other AGORA2 strains.

1. 5-deoxyadenosine nuclosidase (5DOAN)
   5-Deoxyadenosine + Water -> 5-deoxyribose + Adenine  (cytoplasm)

2. acetylornithine transaminase (ACOTA), EC 2.6.1.11
   N(2)-acetyl-L-ornithine + 2-Oxoglutarate <-> 2-acetamido-5-oxopentanoate + L-glutamate  (cytoplasm)
   Genes: ERR2221296.contigs.RAST.CDS.1398

3. glutamate 5-kinase (GLU5K), EC 2.7.2.11
   ATP + L-glutamate -> ADP + L-Glutamate 5-phosphate  (cytoplasm)
   Genes: ERR2221296.contigs.RAST.CDS.1615

4. Glutamate-5-semialdehyde dehydrogenase, reversible (G5SDr), EC 1.2.1.41
   L-Glutamate 5-phosphate + proton + Nicotinamide adenine dinucleotide phosphate - reduced <-> L-Glutamate 5-semialdehyde + Nicotinamide adenine dinucleotide phosphate + hydrogenphosphate  (cytoplasm)
   Genes: ERR2221296.contigs.RAST.CDS.1616

5. ornithine transacetylase (ORNTAC), EC 2.3.1.35
   N(2)-acetyl-L-ornithine + L-glutamate <-> N-acetyl-L-glutamate(2-) + Ornithine  (cytoplasm)
   Genes: ERR2221296.contigs.RAST.CDS.1400

6. acetylglutamate kinase (ACGK), EC 2.7.2.8
   N-acetyl-L-glutamate(2-) + ATP -> N-acetyl-L-gamma-glutamyl phosphate(3-) + ADP  (cytoplasm)
   Genes: ERR2221296.contigs.RAST.CDS.1399

7. amidase (AMID), EC 3.5.1.4
   4-Guanidinobutanamide + Water -> 4-Guanidinobutanoate + Ammonium  (cytoplasm)
   Genes: ERR2221296.contigs.RAST.CDS.1248

8. amidase (AMID2), EC 3.5.1.4
   Water + 2-Phenylacetamide -> Ammonium + phenylacetate  (cytoplasm)
   Genes: ERR2221296.contigs.RAST.CDS.1248

9. amidase (AMID4), EC 3.5.1.4
   Acetamide + Water -> Acetate + Ammonium  (cytoplasm)
   Genes: ERR2221296.contigs.RAST.CDS.1248

10. amidase (AMID5), EC 3.5.1.4
   Acrylamide + Water -> acrylate + Ammonium  (cytoplasm)
   Genes: ERR2221296.contigs.RAST.CDS.1248

11. L-Erythro-4-Hydroxyglutamate:2-Oxoglutarate Aminotransferase (EHGLAT), EC 2.6.1.1
   2-Oxoglutarate + erythro-4-hydroxy-L-glutamate(1-) -> 4-hydroxy-2-oxoglutarate(2-) + L-glutamate  (cytoplasm)
   Genes: ERR2221296.contigs.RAST.CDS.989 or ERR2221296.contigs.RAST.CDS.926 or ERR2221296.contigs.RAST.CDS.1454 or ERR2221296.contigs.RAST.CDS.896 or ERR2221296.contigs.RAST.CDS.265 or ERR2221296.contigs.RAST.CDS.901

12. methylthioadenosine nucleosidase (MTAN), EC 3.2.2.16
   5-Methylthioadenosine + Water -> 5-Methylthio-D-ribose + Adenine  (cytoplasm)
   Genes: ERR2221296.contigs.RAST.CDS.2211 and ERR2221296.contigs.RAST.CDS.2211

13. L-ProlineNADP+ 5-oxidoreductase (P5CRyr), EC 1.5.1.2
   Nicotinamide adenine dinucleotide phosphate + L-proline <-> 1-Pyrroline-5-carboxylate + 2 proton + Nicotinamide adenine dinucleotide phosphate - reduced  (cytoplasm)
   Genes: ERR2221296.contigs.RAST.CDS.781

14. L-ProlineNAD+ 5-Oxidoreductase (PRO1x), EC 1.5.1.2, 1.5.99.8
   Nicotinamide adenine dinucleotide + L-proline -> 1-Pyrroline-5-carboxylate + 2 proton + Nicotinamide adenine dinucleotide - reduced  (cytoplasm)
   Genes: ERR2221296.contigs.RAST.CDS.781

15. Spermidine acetyltransferase (SPMDAT1), EC 2.3.1.57
   Acetyl-CoA + Spermidine -> N(1)-acetylspermidinium(2+) + Coenzyme A + proton  (cytoplasm)
   Genes: ERR2221296.contigs.RAST.CDS.2043 or ERR2221296.contigs.RAST.CDS.2042

16. Spermidine acetyltransferase (N8) (SPMDAT2), EC 2.3.1.57, 2.6.1.29
   Acetyl-CoA + Spermidine -> Coenzyme A + proton + N(8)-acetylspermidinium(2+)  (cytoplasm)
   Genes: ERR2221296.contigs.RAST.CDS.2043 or ERR2221296.contigs.RAST.CDS.2042